Organism: Solimonas terrae. Proteins placed by automatic annotation (unreviewed entries).

Sub-pathway: (R)-lactate from methylglyoxal
Step 1 of 2: lactoylglutathione lyase (EC 4.4.1.5). Genes: gloA (G7Y85_19350, A0A6M2BWH1)
  (R)-S-lactoylglutathione = methylglyoxal + glutathione [RHEA:19069]
Step 2 of 2: hydroxyacylglutathione hydrolase (EC 3.1.2.6). Genes: gloB (G7Y85_02775, A0A6M2BMM0)
  an S-(2-hydroxyacyl)glutathione + H2O = a 2-hydroxy carboxylate + glutathione + H(+) [RHEA:21864]

Pathway: methylglyoxal degradation (secondary metabolite metabolism) in Solimonas terrae.
